# Aminobenzoate degradation - Gymnodinialimonas ceratoperidinii
KEGG pathway gce00627
Organism: Gymnodinialimonas ceratoperidinii (Prokaryotes > Bacteria > Alphaproteobacteria > Gymnodinialimonas)
Derived from the reference map by orthology, which does not show that the pathway is active here.
Class: Metabolism > Xenobiotics biodegradation and metabolism

Reactions:
* Anthranilate => Anthraniloyl-CoA. ATP + Anthranilate + CoA <=> AMP + Diphosphate + Anthraniloyl-CoA (R00982, EC 6.2.1.32). Catalysed by 2-aminobenzoate-CoA ligase: KYE46_05200.
* Anthraniloyl-CoA => 2-Amino-5-oxocyclohex-1-enecarbonyl-CoA. Anthraniloyl-CoA + Oxygen + 2 NADH + 2 H+ <=> 2-Amino-5-oxocyclohex-1-enecarbonyl-CoA + H2O + 2 NAD+ (R03998, EC 1.14.13.40). Catalysed by anthraniloyl-CoA monooxygenase: KYE46_05225.
* Anthraniloyl-CoA => 2-Amino-5-oxocyclohex-1-enecarbonyl-CoA. Anthraniloyl-CoA + Oxygen + 2 NADPH + 2 H+ <=> 2-Amino-5-oxocyclohex-1-enecarbonyl-CoA + H2O + 2 NADP+ (R03999, EC 1.14.13.40). Catalysed by anthraniloyl-CoA monooxygenase: KYE46_05225.
* 4-Hydroxybenzoate => 4-Hydroxybenzoyl-CoA. ATP + 4-Hydroxybenzoate + CoA <=> AMP + Diphosphate + 4-Hydroxybenzoyl-CoA (R01300, EC 6.2.1.27). Catalysed by 4-hydroxybenzoate-CoA ligase: KYE46_09665.
* Benzoate => Benzoyl-CoA. ATP + Benzoate + CoA <=> AMP + Diphosphate + Benzoyl-CoA (R01422, EC 6.2.1.25). Catalysed by 4-hydroxybenzoate-CoA ligase: KYE46_09665.
* Links Ferulate and Feruloyl-CoA. Ferulate + CoA + ATP <=> Feruloyl-CoA + Products of ATP breakdown (R05744, EC 6.2.1.34). Catalysed by trans-feruloyl-CoA synthase: KYE46_16950.
* Phenol => Catechol. Phenol + Oxygen + NADPH + H+ <=> Catechol + NADP+ + H2O (R00815, EC 1.14.13.7). Catalysed by phenol 2-monooxygenase (NADPH): KYE46_09725.
* Nitrobenzene => Catechol. Nitrobenzene + Oxygen + NADH + H+ <=> Catechol + Nitrite + NAD+ (R07706, EC 1.14.12.23). Catalysed by naphthalene 1,2-dioxygenase ferredoxin component: KYE46_03300.
* Benzamide => Benzoate. Benzamide + H2O <=> Benzoate + Ammonia (R05590, EC 3.5.1.4). Catalysed by amidase: KYE46_11440.
